Organism: Amborella trichopoda
Source: MapMan bin assignment (PLAZA 5.0)

Ent-copalyl diphosphate synthase (2):
ATR0332G028 ATR0568G025

Ent-kaurene synthase (1):
ATR0763G212

Ent-kaurene oxidase (1):
ATR0049G081

Ent-kaurenoic acid oxidase (4):
ATR0297G001, ATR0705G191, ATR0799G001, ATR1144G001

20-oxidase (1):
ATR0661G405

3-oxidase (1):
ATR0083G068

MapMan bin: Phytohormone action > gibberellin > biosynthesis
Identifier: 11.6.1
Parent bin: Phytohormone action > gibberellin
Child terms with annotated genes: Phytohormone action > gibberellin > biosynthesis > ent-copalyl diphosphate synthase (2); Phytohormone action > gibberellin > biosynthesis > ent-kaurene synthase (1); Phytohormone action > gibberellin > biosynthesis > ent-kaurene oxidase (1); Phytohormone action > gibberellin > biosynthesis > ent-kaurenoic acid oxidase (4); Phytohormone action > gibberellin > biosynthesis > gibberellin 20-oxidase (1); Phytohormone action > gibberellin > biosynthesis > gibberellin 3-oxidase (1)
